One subsystem of Path2Models BMID000000141346, a genome-scale metabolic model of Oryza sativa subsp. japonica: 17 reactions and 12 genes.
The model assigns no subsystems; reactions are grouped by the KEGG pathway of their KEGG reaction, so a group may be only a fragment of its pathway. Arrows are two-way because the pipeline did not curate directions.

1. L-aspartate:oxygen oxidoreductase, EC 1.4.3.16
   H(+) + hydrogen peroxide + Iminoaspartate <-> dioxygen + L-aspartate(1-)  (intracellular)
   Genes: LOC4328220

2. L-aspartate:NADP+ oxidoreductase (deaminating), EC 1.4.1.21
   H(+) + H(+) + Iminoaspartate + NADPH <-> L-aspartate(1-) + NADP(+)  (intracellular)
   Genes: LOC4328220

3. L-aspartate:NAD+ oxidoreductase (deaminating), EC 1.4.1.21
   H(+) + H(+) + NADH(2-) + Iminoaspartate <-> L-aspartate(1-) + NAD(+)  (intracellular)
   Genes: LOC4328220

4. Deamido-NAD+:L-glutamine amido-ligase (AMP-forming), EC 6.3.1.5, 6.3.5.1
   H2O + ATP + deamido-NAD(2-) + L-glutamine zwitterion <-> H(+) + diphosphate(3-) + AMP + NAD(+) + L-glutamate  (intracellular)
   Genes: LOC4342490

5. NAD+ phosphohydrolase, EC 3.6.1.22, 3.6.1.9, 6.5.1.2
   H2O + NAD(+) <-> 2 H(+) + AMP + beta-nicotinamide D-ribonucleotide  (intracellular)
   Genes: LOC4340074

6. ATP:nicotinamide-nucleotide adenylyltransferase, EC 2.7.7.1, 2.7.7.18
   H(+) + ATP + beta-nicotinamide D-ribonucleotide <-> diphosphate(3-) + NAD(+)  (intracellular)
   Genes: LOC4331124

7. ATP:NAD+ 2'-phosphotransferase, EC 2.7.1.23
   H(+) + NADP(+) + ADP <-> ATP + NAD(+)  (intracellular)
   Genes: LOC4325416

8. deamido-NAD+:ammonia ligase (AMP-forming), EC 6.3.1.5, 6.3.5.1
   H(+) + diphosphate(3-) + AMP + NAD(+) <-> NH4(+) + ATP + deamido-NAD(2-)  (intracellular)
   Genes: LOC4342490

9. Deamino-NAD+ nucleotidohydrolase, EC 3.6.1.22, 3.6.1.9
   H2O + deamido-NAD(2-) <-> 2 H(+) + AMP + nicotinate beta-D-ribonucleotide  (intracellular)
   Genes: LOC4340074

10. Nicotinate-nucleotide:pyrophosphate phosphoribosyltransferase (carboxylating), EC 2.4.2.19
   2 H(+) + 5-phosphoribosyl diphosphate + quinolinate(2-) <-> diphosphate(3-) + CO(2) + nicotinate beta-D-ribonucleotide  (intracellular)
   Genes: LOC4347802

11. Nicotinate D-ribonucleotide phosphohydrolase, EC 3.1.3.5
   nicotinate beta-D-ribonucleotide + H2O <-> beta-D-ribosylnicotinate + phosphate  (intracellular)
   Genes: LOC4327823 or LOC4333582 or LOC4342678

12. nicotinate D-ribonucleoside ribohydrolase, EC 3.2.2.3
   H(+) + nicotinate + beta-D-ribose <-> beta-D-ribosylnicotinate + H2O  (intracellular)
   Genes: LOC4346302

13. ATP:nicotinamide-nucleotide adenylyltransferase, EC 2.7.7.1, 2.7.7.18
   H(+) + nicotinate beta-D-ribonucleotide + ATP <-> diphosphate(3-) + deamido-NAD(2-)  (intracellular)
   Genes: LOC4331124

14. Nicotinate D-ribonucleotide:diphosphate phosphoribosyltransferase, EC 2.4.2.11
   H(+) + nicotinate + 5-phosphoribosyl diphosphate <-> diphosphate(3-) + nicotinate beta-D-ribonucleotide  (intracellular)
   Genes: LOC4334711 or LOC4335862

15. NADPH:NAD+ oxidoreductase, EC 1.6.1.1, 1.6.1.2
   NADPH + NAD(+) <-> NADH(2-) + NADP(+)  (intracellular)
   Genes: LOC4325416

16. Nicotinamide ribonucleotide phosphohydrolase, EC 3.1.3.5
   H2O + beta-nicotinamide D-ribonucleotide <-> beta-nicotinamide D-riboside + phosphate  (intracellular)
   Genes: LOC4327823 or LOC4333582 or LOC4342678

17. N-ribosylnicotinamide ribohydrolase, EC 3.2.2.1, 3.2.2.3
   H(+) + nicotinamide + beta-D-ribose <-> beta-nicotinamide D-riboside + H2O  (intracellular)
   Genes: LOC4346302

Genes: LOC4340074, LOC4328220, LOC4347802, LOC4327823, LOC4333582, LOC4342678, LOC4331124, LOC4342490, LOC4334711, LOC4335862, LOC4325416, LOC4346302

Subsystem: Nicotinate and nicotinamide metabolism